MapMan bin: Cellular respiration > oxidative phosphorylation > ATP synthase complex > peripheral MF1 subcomplex > subunit epsilon
Species: Galdieria sulphuraria
Database: MapMan bin assignment (Mercator4 X4, Ensembl Plants 39)
Identifier: 2.4.6.2.6
Parent bin: Cellular respiration > oxidative phosphorylation > ATP synthase complex > peripheral MF1 subcomplex

Genes assigned to this bin (1):
- Gasu_59360 (F-type H+-transporting ATPase subunit epsilon)
